# Solute transport > carrier-mediated transport > anion channel / anion:proton antiporter (CLC)

Organism: Sequoiadendron giganteum
Source: MapMan bin assignment (PLAZA 5.0)

Genes assigned to this bin (6):
SEGI_16715 SEGI_32020 SEGI_14025 SEGI_39590 SEGI_32866 SEGI_35846

Identifier: 24.2.15
Parent bin: Solute transport > carrier-mediated transport
